Organism: Rufibacter tibetensis 1351, genome GCF_001310085.1 (Bacteroidota); 17 of 23 orthologous groups of one pathway present.

- AroGA, 3-deoxy-D-arabino-heptulosonate 7-phosphate (DAHP) synthase (COG2876; EC 2.5.1.54): DC20_RS02470 (WP_316934525.1, 329 aa), DC20_RS17340 (WP_062544987.1, 367 aa), DC20_RS17425 (WP_062545001.1, 337 aa)
- AroB, 3-dehydroquinate synthetase (COG0337; EC 4.2.3.4): DC20_RS02465 (WP_071885362.1, 346 aa), DC20_RS20875 (WP_316934528.1, 398 aa)
- AroQ, 3-dehydroquinate dehydratase (COG0757; EC 4.2.1.10): DC20_RS03065 (WP_062542485.1, 152 aa)
- AroE, Shikimate 5-dehydrogenase (COG0169; EC 1.1.1.25): DC20_RS11275 (WP_316934508.1, 245 aa)
- AroK, Shikimate kinase (COG0703; EC 2.7.1.71): DC20_RS06050 (WP_062543006.1, 183 aa)
- AroA, 5-enolpyruvylshikimate-3-phosphate synthase (COG0128; EC 2.5.1.19): DC20_RS02460 (WP_062542374.1, 412 aa)
- AroC, Chorismate synthase (COG0082; EC 4.2.3.5): DC20_RS12740 (WP_062544175.1, 360 aa)
- PheA, Chorismate mutase (COG1605; EC 5.4.99.5): DC20_RS02470 (WP_316934525.1, 329 aa), DC20_RS17340 (WP_062544987.1, 367 aa)
- PheA2, Prephenate dehydratase (COG0077; EC 4.2.1.51): DC20_RS17350 (WP_062544989.1, 297 aa)
- TyrA, Prephenate dehydrogenase (COG0287; EC 1.3.1.12): DC20_RS15150 (WP_062544606.1, 290 aa)
- TrpE, Anthranilate/para-aminobenzoate synthases component I (COG0147): DC20_RS17390 (WP_062544995.1, 470 aa), DC20_RS17745 (WP_071885500.1, 430 aa)
- PabA, Anthranilate/para-aminobenzoate synthase component II (glutamine amidotransferase) (COG0512): DC20_RS07045 (WP_062543181.1, 191 aa), DC20_RS17395 (WP_062544996.1, 207 aa)
- TrpD, Anthranilate phosphoribosyltransferase glycosyltransferase domain (COG0547; EC 2.4.2.18): DC20_RS16175 (WP_062544778.1, 423 aa), DC20_RS17400 (WP_062544997.1, 328 aa)
- TrpF, Phosphoribosylanthranilate isomerase (COG0135; EC 5.3.1.24): DC20_RS17410 (WP_245652240.1, 211 aa), DC20_RS18650 (WP_071885655.1, 206 aa)
- TrpC, Indole-3-glycerol phosphate synthase (COG0134; EC 4.1.1.48): DC20_RS17405 (WP_062544998.1, 274 aa)
- TrpA, Tryptophan synthase alpha chain (COG0159; EC 4.2.1.20): DC20_RS17420 (WP_062545000.1, 259 aa)
- TrpB, Tryptophan synthase beta chain (COG0133; EC 4.2.1.20): DC20_RS17415 (WP_062544999.1, 398 aa)
Not found in this genome: AroG1 (COG0722), AroG2 (COG3200), AroD (COG0710), AroK2 (COG1685), AroH (COG4401), TrpB2 (COG1350)

Pathway or system: Aromatic amino acid biosynthesis.
